AGORA2 Streptococcus sp I G2: Plant polysaccharide degradation
Organism: Streptococcus sp I G2
3 reactions and 1 gene.

reaction | equation | compartment | EC | gene rule | PMID
GALS3: a-galactosidase (melibiose) | H2O + Melibiose => D-Galactose + D-glucose | cytosol | 3.2.1.22 | 1156431.4.peg.285 | -
STYSGH: a-galactosidase (stachyose) | H2O + Stachyose <=> D-Galactose + Raffinose | cytosol | 3.2.1.22 | 1156431.4.peg.285 | -
RAFGH: Raffinose galactohydrolase | H2O + Raffinose => D-Galactose + Sucrose | cytosol | 3.2.1.22 | 1156431.4.peg.285 | -